MapMan bin: Cytoskeleton organisation > actin and tubulin folding > post-CCT Tubulin folding pathway > TFC tubulin folding cofactors > cofactor (TFC-B)
Species: Setaria italica
Database: MapMan bin assignment (PLAZA 5.0)
Identifier: 20.3.3.1.2
Parent bin: Cytoskeleton organisation > actin and tubulin folding > post-CCT Tubulin folding pathway > TFC tubulin folding cofactors

Genes assigned to this bin (1):
- Seita.3G002000
